3,4,6-trichlorocatechol degradation in Hypericibacter adhaerens
Subsystem of Hypericibacter-adhaerens (paromita98/RECONSTRUCTION-OF-GENOME-SCALE-METABOLIC-MODEL), a genome-scale metabolic model of Hypericibacter adhaerens. It holds 3 reactions.

1. 3-oxoadipate:NAD+ oxidoreductase, EC 1.3.1.32
   H+ + NADH + Maleylacetate → NAD + 3-Oxoadipate  (cytosol)

2. 3-oxoadipate:NADP+ oxidoreductase, EC 1.3.1.32
   H+ + NADPH + Maleylacetate → NADP + 3-Oxoadipate  (cytosol)

3. maleylacetate reductase, EC 1.3.1.32
   H+ + NADH + 5-Methylmaleylacetate → NAD + 2-Methyl-3-oxoadipate  (cytosol)